Organism: Pelistega europaea. Proteins placed by automatic annotation (unreviewed entries).

Sub-pathway: (S)-tetrahydrodipicolinate from L-aspartate
Step 1 of 4: aspartate kinase (EC 2.7.2.4). Genes: HKX40_09100 (A0A7Y4LB16)
  L-aspartate + ATP = 4-phospho-L-aspartate + ADP [RHEA:23776]
Step 2 of 4: aspartate-semialdehyde dehydrogenase (EC 1.2.1.11). Genes: asd (HKX40_01675, A0A7Y4LAN3)
  L-aspartate 4-semialdehyde + phosphate + NADP(+) = 4-phospho-L-aspartate + NADPH + H(+) [RHEA:24284]
Step 3 of 4: 4-hydroxy-tetrahydrodipicolinate synthase (EC 4.3.3.7). Genes: dapA (HKX40_08490, A0A7Y4LDE2), dapA (HKX40_00990, A0A7Y4P370)
  L-aspartate 4-semialdehyde + pyruvate = (2S,4S)-4-hydroxy-2,3,4,5-tetrahydrodipicolinate + H2O + H(+) [RHEA:34171]
Step 4 of 4: 4-hydroxy-tetrahydrodipicolinate reductase (EC 1.17.1.8). Genes: dapB (HKX40_05375, A0A7Y4L9Q9)
  (S)-2,3,4,5-tetrahydrodipicolinate + NADP(+) + H2O = (2S,4S)-4-hydroxy-2,3,4,5-tetrahydrodipicolinate + NADPH + H(+) [RHEA:35331]
  (S)-2,3,4,5-tetrahydrodipicolinate + NAD(+) + H2O = (2S,4S)-4-hydroxy-2,3,4,5-tetrahydrodipicolinate + NADH + H(+) [RHEA:35323]

Sub-pathway: LL-2,6-diaminopimelate from (S)-tetrahydrodipicolinate (succinylase route)
Step 1 of 3: 2,3,4,5-tetrahydropyridine-2,6-dicarboxylate N-succinyltransferase (EC 2.3.1.117). Genes: dapD (HKX40_02730, A0A7Y4L8X6)
  (S)-2,3,4,5-tetrahydrodipicolinate + succinyl-CoA + H2O = (S)-2-succinylamino-6-oxoheptanedioate + CoA [RHEA:17325]
Step 3 of 3: succinyl-diaminopimelate desuccinylase (EC 3.5.1.18). Genes: dapE (HKX40_02735, A0A7Y4L8V3)
  N-succinyl-(2S,6S)-2,6-diaminopimelate + H2O = (2S,6S)-2,6-diaminopimelate + succinate [RHEA:22608]

Sub-pathway: DL-2,6-diaminopimelate from LL-2,6-diaminopimelate
Step 1 of 1: diaminopimelate epimerase (EC 5.1.1.7). Genes: dapF (HKX40_04095, A0A7Y4L977)
  (2S,6S)-2,6-diaminopimelate = meso-2,6-diaminopimelate [RHEA:15393]

Sub-pathway: L-lysine from DL-2,6-diaminopimelate
Step 1 of 1: diaminopimelate decarboxylase (EC 4.1.1.20). Genes: lysA (HKX40_01100, A0A7Y4L880)
  meso-2,6-diaminopimelate + H(+) = L-lysine + CO2 [RHEA:15101]

Pathway: L-lysine biosynthesis via DAP pathway (amino-acid biosynthesis) in Pelistega europaea.
